Organism: Mycolicibacterium fallax. Proteins placed by automatic annotation (unreviewed entries).

Sub-pathway: isopentenyl diphosphate from 1-deoxy-D-xylulose 5-phosphate
Step 1 of 6: 1-deoxy-D-xylulose-5-phosphate reductoisomerase (EC 1.1.1.267). Genes: dxr (AWC04_05255, A0A1X1RID9)
  2-C-methyl-D-erythritol 4-phosphate + NADP(+) = 1-deoxy-D-xylulose 5-phosphate + NADPH + H(+) [RHEA:13717]
Step 2 of 6: 2-C-methyl-D-erythritol 4-phosphate cytidylyltransferase (EC 2.7.7.60). Genes: ispD (AWC04_12630, A0A1X1RAB7)
  2-C-methyl-D-erythritol 4-phosphate + CTP + H(+) = 4-CDP-2-C-methyl-D-erythritol + diphosphate [RHEA:13429]
Step 3 of 6: 4-(cytidine 5'-diphospho)-2-C-methyl-D-erythritol kinase (EC 2.7.1.148). Genes: ispE (AWC04_01970, A0A1X1RKX7)
  4-CDP-2-C-methyl-D-erythritol + ATP = 4-CDP-2-C-methyl-D-erythritol 2-phosphate + ADP + H(+) [RHEA:18437]
Step 4 of 6: 2-C-methyl-D-erythritol 2,4-cyclodiphosphate synthase (EC 4.6.1.12). Genes: ispF (AWC04_12625, A0A1X1RA08)
  4-CDP-2-C-methyl-D-erythritol 2-phosphate = 2-C-methyl-D-erythritol 2,4-cyclic diphosphate + CMP [RHEA:23864]
Step 5 of 6: (E)-4-hydroxy-3-methylbut-2-enyl-diphosphate synthase (flavodoxin) (EC 1.17.7.3). Genes: ispG (AWC04_05265, A0A1X1RIM2)
  (2E)-4-hydroxy-3-methylbut-2-enyl diphosphate + oxidized [flavodoxin] + H2O + 2 H(+) = 2-C-methyl-D-erythritol 2,4-cyclic diphosphate + reduced [flavodoxin] [RHEA:43604]
Step 6 of 6: 4-hydroxy-3-methylbut-2-enyl diphosphate reductase (EC 1.17.7.4). Genes: ispH (AWC04_00365, A0A1X1QXJ9)
  isopentenyl diphosphate + 2 oxidized [2Fe-2S]-[ferredoxin] + H2O = (2E)-4-hydroxy-3-methylbut-2-enyl diphosphate + 2 reduced [2Fe-2S]-[ferredoxin] + 2 H(+) [RHEA:24488]
  dimethylallyl diphosphate + 2 oxidized [2Fe-2S]-[ferredoxin] + H2O = (2E)-4-hydroxy-3-methylbut-2-enyl diphosphate + 2 reduced [2Fe-2S]-[ferredoxin] + 2 H(+) [RHEA:24825]

Pathway: isopentenyl diphosphate biosynthesis via DXP pathway (isoprenoid biosynthesis) in Mycolicibacterium fallax.
